# Myeloid differentiation primary response protein MyD88 (MYD88, UniProt Q6GV22)

Organism: Bos taurus

## Regulation
[Myeloid differentiation primary response protein MyD88:Toll/interleukin-1 receptor domain-containing adapter protein:TNF receptor-associated factor 6] activates (+) LPS Receptor Complex

## Function
Adapter protein involved in the Toll-like receptor and IL-1 receptor signaling pathway in the innate immune response. Acts via IRAK1, IRAK2 and TRAF6, leading to NF-kappa-B activation, cytokine secretion and the inflammatory response. Increases IL-8 transcription. Involved in IL-18-mediated signaling pathway. Activates IRF1 resulting in its rapid migration into the nucleus to mediate an efficient induction of IFN-beta, NOS2/INOS, and IL12A genes (PubMed:17936907, PubMed:18760477). MyD88-mediated signaling in intestinal epithelial cells is crucial for maintenance of gut homeostasis and controls the expression of the antimicrobial lectin REG3G in the small intestine (By similarity).